MapMan bin: Multi-process regulation > Programmed Cell Death (PCD) system > CPR5-CKI signalling pathway
Species: Oryza sativa Japonica Group
Database: MapMan bin assignment (MapMan store resource 541)
Identifier: 27.2.7
Parent bin: Multi-process regulation > Programmed Cell Death (PCD) system
Child terms with annotated genes: Multi-process regulation > Programmed Cell Death (PCD) system > CPR5-CKI signalling pathway > regulatory nucleoporin (CPR5) (2)

Multi-process regulation > Programmed Cell Death (PCD) system > CPR5-CKI signalling pathway > regulatory nucleoporin (CPR5) (2):
- LOC4324361 (protein CPR-5)
- LOC4330862 (protein CPR-5)
